Phytohormone action > ethylene > biosynthesis > 1-aminocyclopropane-1-carboxylate (ACC) oxidase
Dioscorea dumetorum, MapMan bin assignment (PLAZA 5.0)

Identifier: 11.5.1.2
Parent bin: Phytohormone action > ethylene > biosynthesis

Genes assigned to this bin (7):
DDU463G0009, DDU521G0104, DDU556G1341, DDU705G0005, DDU707G0016, DDU739G0249, DDU879G0209
